A KEGG organism pathway
Organism: Sphingorhabdus lacus (Prokaryotes > Bacteria > Alphaproteobacteria > Sphingorhabdus)
Genes are placed on KEGG's reference pathway by orthology. The organism may not use every step.
Only part of this genome's gene assignments is listed here.

Reaction sequence 1 (genes listed for only part of it)
1) GTP => 2,5-Diamino-6-(5-phospho-D-ribosylamino)pyrimidin-4(3H)-one. GTP + 4 H2O <=> Formate + 2,5-Diamino-6-(5-phospho-D-ribosylamino)pyrimidin-4(3H)-one + 2 Orthophosphate (R00425, EC 3.5.4.25). Catalysed by GTP cyclohydrolase II: ribA (EUU25_12435); 3,4-dihydroxy 2-butanone 4-phosphate synthase / GTP cyclohydrolase II: ribB (EUU25_02745).
2) 2,5-Diamino-6-(5-phospho-D-ribosylamino)pyrimidin-4(3H)-one => 5-Amino-6-(5'-phosphoribosylamino)uracil. 2,5-Diamino-6-(5-phospho-D-ribosylamino)pyrimidin-4(3H)-one + H2O <=> 5-Amino-6-(5'-phosphoribosylamino)uracil + Ammonia (R03459, EC 3.5.4.26). Catalysed by diaminohydroxyphosphoribosylaminopyrimidine deaminase / 5-amino-6-(5-phosphoribosylamino)uracil reductase: ribD (EUU25_12960).
3) 5-Amino-6-(5'-phosphoribosylamino)uracil => 5-Amino-6-(5'-phospho-D-ribitylamino)uracil. 5-Amino-6-(5'-phospho-D-ribitylamino)uracil + NADP+ <=> 5-Amino-6-(5'-phosphoribosylamino)uracil + NADPH + H+ (R03458, EC 1.1.1.193). Catalysed by diaminohydroxyphosphoribosylaminopyrimidine deaminase / 5-amino-6-(5-phosphoribosylamino)uracil reductase: ribD.
4) 5-Amino-6-(5'-phospho-D-ribitylamino)uracil => 5-Amino-6-(1-D-ribitylamino)uracil. Reaction R07280.
5) New starting compound: D-Ribulose 5-phosphate => L-3,4-Dihydroxybutan-2-one 4-phosphate. D-Ribulose 5-phosphate <=> L-3,4-Dihydroxybutan-2-one 4-phosphate + Formate (R07281, EC 4.1.99.12). Catalysed by 3,4-dihydroxy 2-butanone 4-phosphate synthase / GTP cyclohydrolase II: ribB.
6) 5-Amino-6-(1-D-ribitylamino)uracil + L-3,4-Dihydroxybutan-2-one 4-phosphate => 6,7-Dimethyl-8-(D-ribityl)lumazine. 5-Amino-6-(1-D-ribitylamino)uracil + L-3,4-Dihydroxybutan-2-one 4-phosphate <=> 6,7-Dimethyl-8-(D-ribityl)lumazine + 2 H2O + Orthophosphate (R04457, EC 2.5.1.78). Catalysed by 6,7-dimethyl-8-ribityllumazine synthase: EUU25_02750.
7) 6,7-Dimethyl-8-(D-ribityl)lumazine => Riboflavin. 2 6,7-Dimethyl-8-(D-ribityl)lumazine <=> Riboflavin + 5-Amino-6-(1-D-ribitylamino)uracil (R00066, EC 2.5.1.9). Catalysed by riboflavin synthase: EUU25_12965.
8) Riboflavin => FMN. ATP + Riboflavin <=> ADP + FMN (R00549, EC 2.7.1.26). Catalysed by riboflavin kinase / FMN adenylyltransferase: EUU25_11745.
9) FMN => FAD. ATP + FMN <=> Diphosphate + FAD (R00161, EC 2.7.7.2). Catalysed by riboflavin kinase / FMN adenylyltransferase: EUU25_11745.

Further reactions
  Dimethylallyl diphosphate => Dimethylallyl phosphate. Dimethylallyl diphosphate + H2O <=> Dimethylallyl phosphate + Orthophosphate (R12896, EC 3.6.1.-). Catalysed by ADP-ribose diphosphatase: EUU25_07445.

The pathway described above: Riboflavin metabolism - Sphingorhabdus lacus
KEGG pathway slaa00740
Class: Metabolism > Metabolism of cofactors and vitamins
